# Cyanoamino acid metabolism - Enterococcus montenegrensis
KEGG pathway ems00460
Organism: Enterococcus montenegrensis (Prokaryotes > Bacteria > Bacilli > Enterococcus)
Genes are placed on KEGG's reference pathway by orthology. The organism may not use every step.
Only part of this genome's gene assignments is listed here.
Class: Metabolism > Metabolism of other amino acids

Reactions
  L-Asparagine => L-Aspartate. L-Asparagine + H2O <=> L-Aspartate + Ammonia (R00485, EC 3.5.1.1). Catalysed by L-asparaginase: P3T75_09975.
  Dhurrin => (S)-4-Hydroxymandelonitrile. Dhurrin + H2O <=> (S)-4-Hydroxymandelonitrile + beta-D-Glucose (R10035, EC 3.2.1.21). Catalysed by beta-glucosidase: P3T75_09745, bglX (P3T75_13295).
  Glycine <=> L-Serine. 5,10-Methylenetetrahydrofolate + Glycine + H2O <=> Tetrahydrofolate + L-Serine (R00945, EC 2.1.2.1). Catalysed by glycine hydroxymethyltransferase: P3T75_11080.
  Prunasin => Mandelonitrile. Prunasin + H2O <=> Mandelonitrile + D-Glucose (R02558, EC 3.2.1.21). Catalysed by beta-glucosidase: P3T75_09745, bglX.
  Amygdalin => Prunasin. Prunasin + D-Glucose <=> Amygdalin + H2O (R02985, EC 3.2.1.21). Catalysed by beta-glucosidase: P3T75_09745, bglX.
  Lotaustralin => (2R)-2-Hydroxy-2-methylbutanenitrile. Lotaustralin + H2O <=> (2R)-2-Hydroxy-2-methylbutanenitrile + beta-D-Glucose (R10039, EC 3.2.1.21). Catalysed by beta-glucosidase: P3T75_09745, bglX.
  Linamarin => Acetone cyanohydrin. Linamarin + H2O <=> Acetone cyanohydrin + beta-D-Glucose (R10040, EC 3.2.1.21). Catalysed by beta-glucosidase: P3T75_09745, bglX.
